Pathway: Cobalamin transport and metabolism - Lysinibacillus agricola
KEGG pathway lagr04980
Organism: Lysinibacillus agricola (Prokaryotes > Bacteria > Bacilli > Lysinibacillus)
Derived from the reference map by orthology, which does not show that the pathway is active here.
Class: Organismal Systems > Digestive system

## Interactions and regulation (reference wiring, genes placed by orthology)
  Key: -> activation, -| inhibition, => induced expression, =| repressed expression, --- binding, -+- dissociation, ..> indirect effect, -/- lost interaction, ... state change.
  FJQ98_03420 [MMAB]/FJQ98_24225 [MMAB] -> Cob(II)alamin (binding/association)
  Cobamide coenzyme -> scpA/FJQ98_17935 [MUT]
  Cobamide coenzyme --- meaB
  meaB --- scpA/FJQ98_17935 [MUT]

## Genes
  FJQ98_03420: cob(I)yrinic acid a,c-diamide adenosyltransferase [K00798; EC 2.5.1.17]
  FJQ98_24225: hypothetical protein [K00798; EC 2.5.1.17]
  meaB (FJQ98_17925): methylmalonyl Co-A mutase-associated GTPase MeaB [K07588; EC 3.6.5.-]
  scpA (FJQ98_17930): methylmalonyl-CoA mutase [K01847; EC 5.4.99.2]
  FJQ98_17935: methylmalonyl-CoA mutase [K01847; EC 5.4.99.2]
  metH (FJQ98_23370): methionine synthase [K00548; EC 2.1.1.13]
